Vitamin B6 metabolism in Bacteroides acidifaciens ERR2221208
Subsystem of AGORA2 Bacteroides acidifaciens ERR2221208, a genome-scale metabolic model of Bacteroides acidifaciens ERR2221208, version 2.01. It holds 13 reactions and 8 genes.

- D-Erythrose 4-phosphate + H2O + NAD+ ⇌ 4-Phospho-D-erythronate + 2 H+ + NADH in the cytosol. Erythrose 4-phosphate dehydrogenase (EC 1.2.1.72), encoded by ERR2221208.contigs.RAST.CDS.1423.
- 4-Phospho-D-erythronate + NAD+ ⇌ H+ + NADH + 2-Oxo-3-hydroxy-4-phosphobutanoate in the cytosol. Erythronate 4-phosphate (4per) dehydrogenase (EC 1.1.1.290), encoded by ERR2221208.contigs.RAST.CDS.4228.
- L-glutamate + 2-Oxo-3-hydroxy-4-phosphobutanoate ⇌ 2-Oxoglutarate + O-Phospho-4-hydroxy-L-threonine in the cytosol. O-Phospho-4-hydroxy-L-threonine:2-oxoglutarate aminotransferase (EC 2.6.1.52), encoded by ERR2221208.contigs.RAST.CDS.1663.
- H2O + O-Phospho-4-hydroxy-L-threonine → 4-Hydroxy-L-threonine + phosphate in the cytosol. 4-Hydroxy-L-threonine synthase (EC 4.2.3.1), encoded by ERR2221208.contigs.RAST.CDS.1823.
- NAD+ + O-Phospho-4-hydroxy-L-threonine ⇌ 2-Amino-3-oxo-4-phosphonooxybutyrate + H+ + NADH in the cytosol. NAD-dependent threonine 4-phosphate dehydrogenase (EC 1.1.1.262), encoded by ERR2221208.contigs.RAST.CDS.3084.
- 3-Amino-2-oxopropyl phosphate + 1-deoxy-D-xylulose 5-phosphate → 2 H2O + H+ + Pyridoxine 5-phosphate + phosphate in the cytosol. pyridoxine 5-phosphate synthase (EC 2.6.99.2), encoded by ERR2221208.contigs.RAST.CDS.3841.
- O2 + Pyridoxine 5-phosphate → Hydrogen peroxide + Pyridoxal 5-phosphate in the cytosol. Pyridoxine 5-Phosphate Oxidase (EC 1.4.3.5), encoded by ERR2221208.contigs.RAST.CDS.1325.
- NAD+ + Pyridoxine 5-phosphate → H+ + NADH + Pyridoxal 5-phosphate in the cytosol. pyridoxine 5-phosphate oxidase (anaerboic (EC 1.4.3.5), no gene assigned.
- Glyceraldehyde 3-phosphate + L-glutamine + D-ribulose 5-phosphate(2-) → L-glutamate + 3 H2O + H+ + phosphate + Pyridoxal 5-phosphate in the cytosol. Pyridoxine biosynthesis glutamine amidotransferase (EC 2.4.2.-), no gene assigned.
- ATP + Pyridoxamine → ADP + H+ + Pyridoxamine 5-phosphate in the cytosol. Pyridoxamine Kinase (EC 2.7.1.35), encoded by ERR2221208.contigs.RAST.CDS.2715.
- H2O + O2 + Pyridoxamine 5-phosphate → Hydrogen peroxide + Ammonium + Pyridoxal 5-phosphate in the cytosol. Pyridoxamine 5-Phosphate Oxidase (EC 1.4.3.5), encoded by ERR2221208.contigs.RAST.CDS.1325.
- ATP + Pyridoxal → ADP + H+ + Pyridoxal 5-phosphate in the cytosol. Pyridoxal Kinase (EC 2.7.1.35), encoded by ERR2221208.contigs.RAST.CDS.2715.
- ATP + Pyridoxine → ADP + H+ + Pyridoxine 5-phosphate in the cytosol. Pyridoxine Kinase (EC 2.7.1.35), encoded by ERR2221208.contigs.RAST.CDS.2715.

Genes: ERR2221208.contigs.RAST.CDS.1823, ERR2221208.contigs.RAST.CDS.1423, ERR2221208.contigs.RAST.CDS.1663, ERR2221208.contigs.RAST.CDS.1325, ERR2221208.contigs.RAST.CDS.3841, ERR2221208.contigs.RAST.CDS.4228, ERR2221208.contigs.RAST.CDS.3084, ERR2221208.contigs.RAST.CDS.2715